Nucleotide metabolism

Organism: Oryza meyeriana var. granulata
Source: Plant Reactome R-OGR-5655149; GO: nucleotide metabolic process (GO:0009117)

Inferred computationally, by protein orthology, from the curated rice pathway; names of forms and residue numbers follow that pathway's proteins.

Part of: Metabolism and regulation
Sub-pathways:
- PRPP biosynthesis I
- Ureide biosynthesis

Members (sub-pathways included) (113): GrLcomp100213_c0_seq1, GrLcomp100213_c0_seq2, GrLcomp100213_c0_seq3, GrLcomp100213_c0_seq4, GrLcomp100213_c0_seq5, GrLcomp100213_c0_seq6, GrLcomp101682_c0_seq1, GrLcomp101682_c0_seq10, GrLcomp101682_c0_seq11, GrLcomp101682_c0_seq12, GrLcomp101682_c0_seq13, GrLcomp101682_c0_seq14, GrLcomp101682_c0_seq15, GrLcomp101682_c0_seq16, GrLcomp101682_c0_seq17, GrLcomp101682_c0_seq18, GrLcomp101682_c0_seq19, GrLcomp101682_c0_seq2, GrLcomp101682_c0_seq20, GrLcomp101682_c0_seq21, GrLcomp101682_c0_seq22, GrLcomp101682_c0_seq23, GrLcomp101682_c0_seq24, GrLcomp101682_c0_seq25, GrLcomp101682_c0_seq26, GrLcomp101682_c0_seq27, GrLcomp101682_c0_seq28, GrLcomp101682_c0_seq29, GrLcomp101682_c0_seq3, GrLcomp101682_c0_seq30, GrLcomp101682_c0_seq31, GrLcomp101682_c0_seq32, GrLcomp101682_c0_seq33, GrLcomp101682_c0_seq34, GrLcomp101682_c0_seq35, GrLcomp101682_c0_seq36, GrLcomp101682_c0_seq37, GrLcomp101682_c0_seq38, GrLcomp101682_c0_seq39, GrLcomp101682_c0_seq4, GrLcomp101682_c0_seq40, GrLcomp101682_c0_seq6, GrLcomp101682_c0_seq7, GrLcomp101682_c0_seq8, GrLcomp101682_c0_seq9, GrLcomp103261_c0_seq1, GrLcomp104262_c0_seq1, GrLcomp104262_c0_seq2, GrLcomp104262_c0_seq3, GrLcomp104668_c0_seq1, GrLcomp104668_c0_seq13, GrLcomp104668_c0_seq14, GrLcomp104668_c0_seq15, GrLcomp104668_c0_seq16, GrLcomp104668_c0_seq17, GrLcomp104668_c0_seq18, GrLcomp104668_c0_seq19, GrLcomp104668_c0_seq2, GrLcomp104668_c0_seq20, GrLcomp104668_c0_seq21, GrLcomp104668_c0_seq22, GrLcomp104668_c0_seq23, GrLcomp104668_c0_seq24, GrLcomp104668_c0_seq25, GrLcomp104668_c0_seq27, GrLcomp104668_c0_seq29, GrLcomp104668_c0_seq3, GrLcomp104668_c0_seq31, GrLcomp104668_c0_seq32, GrLcomp104668_c0_seq33, GrLcomp104668_c0_seq4, GrLcomp104668_c0_seq5, GrLcomp104668_c0_seq6, GrLcomp104668_c0_seq7, GrLcomp104668_c0_seq8, GrLcomp106237_c0_seq1, GrLcomp106237_c0_seq10, GrLcomp106237_c0_seq11, GrLcomp106237_c0_seq12, GrLcomp106237_c0_seq13, GrLcomp106237_c0_seq14, GrLcomp106237_c0_seq15, GrLcomp106237_c0_seq16, GrLcomp106237_c0_seq17, GrLcomp106237_c0_seq18, GrLcomp106237_c0_seq19, GrLcomp106237_c0_seq2, GrLcomp106237_c0_seq20, GrLcomp106237_c0_seq3, GrLcomp106237_c0_seq4, GrLcomp106237_c0_seq5, GrLcomp106237_c0_seq6, GrLcomp106237_c0_seq7, GrLcomp106237_c0_seq8, GrLcomp106237_c0_seq9, GrLcomp106416_c2_seq2, GrLcomp107354_c0_seq4, GrLcomp107675_c1_seq17, GrLcomp107675_c1_seq20, GrLcomp107675_c1_seq21, GrLcomp108290_c0_seq1, GrLcomp108290_c0_seq2, GrLcomp108290_c0_seq3, GrLcomp108290_c0_seq4, GrLcomp121930_c0_seq1, GrLcomp28817_c0_seq1, GrLcomp71299_c0_seq1, GrLcomp76724_c0_seq2, GrLcomp81087_c0_seq2, GrLcomp85159_c0_seq1, GrLcomp88327_c0_seq1, GrLcomp90291_c0_seq1, GrLcomp91132_c0_seq1